# RNA processing > messenger ribonucleoparticle (mRNP) export > TREX/THO mRNP trafficking complex > mRNA export adaptor activities > UAP56-associated factor (UIEF)

Organism: Oropetium thomaeum
Source: MapMan bin assignment (PLAZA 5.0)

Genes assigned to this bin (1):
- Ot_Chr9_g02434

Identifier: 16.10.1.2.2
Parent bin: RNA processing > messenger ribonucleoparticle (mRNP) export > TREX/THO mRNP trafficking complex > mRNA export adaptor activities
